Organism: Myroides indicus. Proteins placed by automatic annotation (unreviewed entries).

Sub-pathway: glutaryl-CoA from L-lysine
Step 6 of 6: dihydrolipoyllysine-residue succinyltransferase (EC 2.3.1.61). Genes: C8P70_10858 (A0A4R7EZF8)
  N(6)-[(R)-dihydrolipoyl]-L-lysyl-[protein] + succinyl-CoA = N(6)-[(R)-S(8)-succinyldihydrolipoyl]-L-lysyl-[protein] + CoA [RHEA:15213]

Pathway: L-lysine degradation via saccharopine pathway (amino-acid degradation) in Myroides indicus.
